Nutrient uptake > metal homeostasis > iron > regulation > iron-binding sensor (HRZ/BRUTUS)
Setaria viridis, MapMan bin assignment (PLAZA 5.0)

Identifier: 25.4.2.1.1
Parent bin: Nutrient uptake > metal homeostasis > iron > regulation

Genes assigned to this bin (2):
- LOC117848844 (zinc finger protein BRUTUS)
- LOC117856326 (zinc finger protein BRUTUS)
